S-adenosylmethioninamine biosynthesis in Sedimentibacter saalensis

Class: Amine and polyamine biosynthesis. Proteins placed by automatic annotation (unreviewed entries).

Sub-pathway: S-adenosylmethioninamine from S-adenosyl-L-methionine
Step 1 of 1: adenosylmethionine decarboxylase (EC 4.1.1.50). Genes: speD (LY60_02883, A0A562J658)
  S-adenosyl-L-methionine + H(+) = S-adenosyl 3-(methylsulfanyl)propylamine + CO2 [RHEA:15981]
